Pentose phosphate pathway - Borreliella burgdorferi ZS7
KEGG pathway bbz00030
Organism: Borreliella burgdorferi ZS7 (Prokaryotes > Bacteria > Spirochaetota > Borreliella)
Projected from a reference pathway through KEGG orthologs, so not all of it need apply to this organism.
Class: Metabolism > Carbohydrate metabolism

The pentose phosphate pathway is a process of glucose turnover that produces NADPH as reducing equivalents and pentoses as essential parts of nucleotides. There are two different phases in the pathway. One is irreversible oxidative phase in which glucose-6P is converted to ribulose-5P by oxidative decarboxylation, and NADPH is generated. The other is reversible non-oxidative phase in which phosphorylated sugars are interconverted to generate xylulose-5P, ribulose-5P, and ribose-5P. Phosphoribosyl pyrophosphate (PRPP) formed from ribose-5P is an activated compound used in the biosynthesis of histidine and purine/pyrimidine nucleotides. This pathway map also shows the Entner-Doudoroff pathway where 6-P-gluconate is dehydrated and then cleaved into pyruvate and glyceraldehyde-3P.

## Pentose phosphate pathway, oxidative phase, glucose-6P => ribulose-5P (module M00006, complete in this genome)
1) beta-D-Glucose 6-phosphate => D-Glucono-1,5-lactone 6-phosphate. beta-D-Glucose 6-phosphate + NADP+ <=> D-Glucono-1,5-lactone 6-phosphate + NADPH + H+ (R02736, EC 1.1.1.363, 1.1.1.49). Catalysed by glucose-6-phosphate 1-dehydrogenase: zwf (BbuZS7_0656). Alternatively: beta-D-Glucose 6-phosphate + NAD+ <=> D-Glucono-1,5-lactone 6-phosphate + NADH + H+ (R10907, EC 1.1.1.363). Catalysed by glucose-6-phosphate 1-dehydrogenase: zwf.
2) D-Glucono-1,5-lactone 6-phosphate => 6-Phospho-D-gluconate. D-Glucono-1,5-lactone 6-phosphate + H2O <=> 6-Phospho-D-gluconate (R02035, EC 3.1.1.31). Catalysed by 6-phosphogluconolactonase: BbuZS7_0227.
3) 6-Phospho-D-gluconate => D-Ribulose 5-phosphate. 6-Phospho-D-gluconate + NADP+ <=> D-Ribulose 5-phosphate + CO2 + NADPH + H+ (R01528, EC 1.1.1.44). Catalysed by 6-phosphogluconate dehydrogenase: gnd (BbuZS7_0571). Alternatively: 6-Phospho-D-gluconate + NAD+ <=> D-Ribulose 5-phosphate + CO2 + NADH + H+ (R10221, EC 1.1.1.343). Catalysed by 6-phosphogluconate dehydrogenase: gnd.

## Pentose phosphate pathway (Pentose phosphate cycle) (module M00004, partly present)
1) beta-D-Glucose 6-phosphate => D-Glucono-1,5-lactone 6-phosphate. Reaction R02736 (zwf), as in step 1 of module M00006. Alternatively: Reaction R10907 (zwf), as in step 1 of module M00006.
2) D-Glucono-1,5-lactone 6-phosphate => 6-Phospho-D-gluconate. Reaction R02035 (BbuZS7_0227), as in step 2 of module M00006.
3) 6-Phospho-D-gluconate => D-Ribulose 5-phosphate. Reaction R01528 (gnd), as in step 3 of module M00006. Alternatively: Reaction R10221 (gnd), as in step 3 of module M00006.
4) D-Ribulose 5-phosphate <=> D-Xylulose 5-phosphate. Reaction R01529. No gene is listed for this step.
5) From the product of step 3: D-Ribulose 5-phosphate <=> D-Ribose 5-phosphate. D-Ribose 5-phosphate <=> D-Ribulose 5-phosphate (R01056, EC 5.3.1.6). Catalysed by ribose 5-phosphate isomerase A: rpiA (BbuZS7_0677).
6) D-Ribose 5-phosphate + D-Xylulose 5-phosphate <=> Sedoheptulose 7-phosphate + D-Glyceraldehyde 3-phosphate. Reaction R01641. No gene is listed for this step.
7) Sedoheptulose 7-phosphate + D-Glyceraldehyde 3-phosphate <=> D-Erythrose 4-phosphate + D-Fructose 6-phosphate. Reaction R08575. No gene is listed for this step.
8) D-Erythrose 4-phosphate + D-Xylulose 5-phosphate <=> D-Fructose 6-phosphate + D-Glyceraldehyde 3-phosphate. Reaction R01067. No gene is listed for this step.
9) D-Fructose 6-phosphate <=> alpha-D-Glucose 6-phosphate. alpha-D-Glucose 6-phosphate <=> D-Fructose 6-phosphate (R13199, EC 5.3.1.9). Catalysed by glucose-6-phosphate isomerase: pgi (BbuZS7_0755).
10) alpha-D-Glucose 6-phosphate <=> beta-D-Glucose 6-phosphate (R02739, EC 5.3.1.9). Catalysed by glucose-6-phosphate isomerase: pgi.

## Formaldehyde assimilation, ribulose monophosphate pathway (module M00345, partly present)
1) D-Ribulose 5-phosphate + Formaldehyde <=> D-arabino-Hex-3-ulose 6-phosphate. Reaction R05338. No gene is listed for this step.
2) D-arabino-Hex-3-ulose 6-phosphate <=> D-Fructose 6-phosphate. Reaction R05339. No gene is listed for this step.
3) D-Fructose 6-phosphate => D-Fructose 1,6-bisphosphate. ATP + D-Fructose 6-phosphate <=> ADP + D-Fructose 1,6-bisphosphate (R00756, EC 2.7.1.11). Catalysed by 6-phosphofructokinase 1: BbuZS7_0751.
4) D-Fructose 1,6-bisphosphate <=> D-Glyceraldehyde 3-phosphate. D-Fructose 1,6-bisphosphate <=> Glycerone phosphate + D-Glyceraldehyde 3-phosphate (R01068, EC 4.1.2.13). Catalysed by fructose-bisphosphate aldolase, class II: fbaA (BbuZS7_0451).

## Further reactions
* D-Ribose 5-phosphate <=> 5-Phospho-alpha-D-ribose 1-diphosphate. ATP + D-Ribose 5-phosphate <=> AMP + 5-Phospho-alpha-D-ribose 1-diphosphate (R01049, EC 2.7.6.1). Catalysed by ribose-phosphate pyrophosphokinase: BbuZS7_0554.
* D-Fructose 6-phosphate <=> D-Fructose 1,6-bisphosphate. Diphosphate + D-Fructose 6-phosphate <=> Orthophosphate + D-Fructose 1,6-bisphosphate (R00764, EC 2.7.1.90). Catalysed by diphosphate-dependent phosphofructokinase: BbuZS7_0020.
* alpha-D-Glucose 6-phosphate <=> beta-D-Fructose 6-phosphate (R02740, EC 5.3.1.9). Catalysed by glucose-6-phosphate isomerase: pgi.
* alpha-D-Ribose 1-phosphate <=> D-Ribose 5-phosphate (R01057, EC 5.4.2.2). Catalysed by phosphoglucomutase: BbuZS7_0004.

## Modules complete in this genome
* PRPP biosynthesis, ribose-5P => PRPP (M00005)
* Pentose phosphate pathway, oxidative phase, glucose-6P => ribulose-5P (M00006)
